# RNA degradation - Brachyspira hampsonii
KEGG pathway bhp03018
Organism: Brachyspira hampsonii (Prokaryotes > Bacteria > Spirochaetota > Brachyspira)
Derived from the reference map by orthology, which does not show that the pathway is active here.
Class: Genetic Information Processing > Folding, sorting and degradation

[Genes]
BHAMNSH16_07730: phosphopyruvate hydratase [K01689; EC 4.2.1.11]
BHAMNSH16_03505: polyribonucleotide nucleotidyltransferase [K00962; EC 2.7.7.8]
BHAMNSH16_01310: ribonuclease R [K12573; EC 3.1.13.1]
BHAMNSH16_04465: exoribonuclease R [K12573; EC 3.1.13.1]
BHAMNSH16_05350: transcription termination factor Rho [K03628]
BHAMNSH16_03445: ribonuclease Y [K18682; EC 3.1.-.-]
BHAMNSH16_12705: RNase J family beta-CASP ribonuclease [K12574; EC 3.1.-.-]
BHAMNSH16_10640: 6-phosphofructokinase [K00850; EC 2.7.1.11]
BHAMNSH16_13165: molecular chaperone DnaK [K04043]
BHAMNSH16_01805: molecular chaperone GroEL [K04077; EC 5.6.1.7]
